Protein translocation > chloroplast > inner envelope TIC translocation system > TIC-20 complex > component Tic214
Lupinus albus, MapMan bin assignment (PLAZA 5.0)

Identifier: 23.1.3.1.2
Parent bin: Protein translocation > chloroplast > inner envelope TIC translocation system > TIC-20 complex

Genes assigned to this bin (1):
- Lalb_Chr07g0191841
